Organism: Candidatus Chryseopegocella kryptomonas. Proteins placed by automatic annotation (unreviewed entries).

Sub-pathway: adenosylcobalamin from cob(II)yrinate a,c-diamide
Step 2 of 7: corrinoid adenosyltransferase (EC 2.5.1.17). Genes: JGI23_01818 (A0A0N7MYP9)
  2 cob(II)alamin + reduced [electron-transfer flavoprotein] + 2 ATP = 2 adenosylcob(III)alamin + 2 triphosphate + oxidized [electron-transfer flavoprotein] + 3 H(+) [RHEA:28671]
  2 cob(II)yrinate a,c diamide + reduced [electron-transfer flavoprotein] + 2 ATP = 2 adenosylcob(III)yrinate a,c-diamide + 2 triphosphate + oxidized [electron-transfer flavoprotein] + 3 H(+) [RHEA:11528]

Pathway: adenosylcobalamin biosynthesis (cofactor biosynthesis) in Candidatus Chryseopegocella kryptomonas.
